# Inositol phosphate metabolism - Metabacillus litoralis
KEGG pathway mlit00562
Organism: Metabacillus litoralis (Prokaryotes > Bacteria > Bacilli > Metabacillus)
Genes are placed on KEGG's reference pathway by orthology. The organism may not use every step.
Class: Metabolism > Carbohydrate metabolism

## Reactions
1D-myo-Inositol 3-phosphate => myo-Inositol. 1D-myo-Inositol 3-phosphate + H2O <=> myo-Inositol + Orthophosphate (R01187, EC 3.1.3.25). Catalysed by myo-inositol-1(or 4)-monophosphatase: KDJ21_021995.
Inositol 1-phosphate => myo-Inositol. Inositol 1-phosphate + H2O <=> myo-Inositol + Orthophosphate (R01185, EC 3.1.3.25). Catalysed by myo-inositol-1(or 4)-monophosphatase: KDJ21_021995.
myo-Inositol <=> 2,4,6/3,5-Pentahydroxycyclohexanone. myo-Inositol + NAD+ <=> 2,4,6/3,5-Pentahydroxycyclohexanone + NADH + H+ (R01183, EC 1.1.1.18). Catalysed by myo-inositol 2-dehydrogenase / D-chiro-inositol 1-dehydrogenase: KDJ21_025750.
2,4,6/3,5-Pentahydroxycyclohexanone <=> 3D-3,5/4-Trihydroxycyclohexane-1,2-dione. 2,4,6/3,5-Pentahydroxycyclohexanone <=> 3D-3,5/4-Trihydroxycyclohexane-1,2-dione + H2O (R02782, EC 4.2.1.44). Catalysed by inosose dehydratase: iolE (KDJ21_025755), KDJ21_026295.
3D-3,5/4-Trihydroxycyclohexane-1,2-dione => 5-Deoxy-D-glucuronate. 3D-3,5/4-Trihydroxycyclohexane-1,2-dione + H2O <=> 5-Deoxy-D-glucuronate (R08603, EC 3.7.1.22). Catalysed by 3D-(3,5/4)-trihydroxycyclohexane-1,2-dione acylhydrolase (decyclizing): iolD (KDJ21_025760).
5-Deoxy-D-glucuronate <=> 2-Deoxy-5-keto-D-gluconic acid (R08503, EC 5.3.1.30). Catalysed by 5-deoxy-glucuronate isomerase: iolB (KDJ21_025770).
2-Deoxy-5-keto-D-gluconic acid => 2-Deoxy-5-keto-D-gluconic acid 6-phosphate. 2-Deoxy-5-keto-D-gluconic acid + ATP <=> 2-Deoxy-5-keto-D-gluconic acid 6-phosphate + ADP (R05661, EC 2.7.1.92). Catalysed by 5-dehydro-2-deoxygluconokinase: iolC (KDJ21_025765).
2-Deoxy-5-keto-D-gluconic acid 6-phosphate => Glycerone phosphate + 3-Oxopropanoate. 2-Deoxy-5-keto-D-gluconic acid 6-phosphate <=> 3-Oxopropanoate + Glycerone phosphate (R05378, EC 4.1.2.29). Catalysed by 6-phospho-5-dehydro-2-deoxy-D-gluconate aldolase: fba (KDJ21_025740).
3-Oxopropanoate => Acetyl-CoA. 3-Oxopropanoate + CoA + NAD+ <=> Acetyl-CoA + CO2 + NADH + H+ (R00705, EC 1.2.1.18, 1.2.1.27). Catalysed by malonate-semialdehyde dehydrogenase (acetylating) / methylmalonate-semialdehyde dehydrogenase: KDJ21_024160, KDJ21_025720.
3-Oxopropanoate => Acetyl-CoA. 3-Oxopropanoate + CoA + NADP+ <=> Acetyl-CoA + CO2 + NADPH + H+ (R00706, EC 1.2.1.18). Catalysed by malonate-semialdehyde dehydrogenase (acetylating) / methylmalonate-semialdehyde dehydrogenase: KDJ21_024160, KDJ21_025720.
Glycerone phosphate => D-Glyceraldehyde 3-phosphate. D-Glyceraldehyde 3-phosphate <=> Glycerone phosphate (R01015, EC 5.3.1.1). Catalysed by triosephosphate isomerase (TIM): tpiA (KDJ21_008960).
myo-Inositol 4-phosphate => myo-Inositol. myo-Inositol 4-phosphate + H2O <=> myo-Inositol + Orthophosphate (R01186, EC 3.1.3.25). Catalysed by myo-inositol-1(or 4)-monophosphatase: KDJ21_021995.
1D-chiro-Inositol <=> 1-Keto-D-chiro-inositol. 1D-chiro-Inositol + NAD+ <=> 1-Keto-D-chiro-inositol + NADH + H+ (R09951, EC 1.1.1.369). Catalysed by myo-inositol 2-dehydrogenase / D-chiro-inositol 1-dehydrogenase: KDJ21_025750.
1-Keto-D-chiro-inositol <=> 2,4,6/3,5-Pentahydroxycyclohexanone (R09952, EC 5.3.99.11). Catalysed by 2-keto-myo-inositol isomerase: iolI (KDJ21_025745).
scyllo-Inositol <=> 2,4,6/3,5-Pentahydroxycyclohexanone. scyllo-Inositol + NADP+ <=> 2,4,6/3,5-Pentahydroxycyclohexanone + NADPH + H+ (R09954, EC 1.1.1.-). Catalysed by scyllo-inositol 2-dehydrogenase (NADP+): KDJ21_001195.

## Compounds on the reference map, across all species
Acetyl-CoA; D-Glucose 6-phosphate; Glycerone phosphate; D-Glyceraldehyde 3-phosphate; myo-Inositol; D-Glucuronate; 3-Oxopropanoate; D-Tagaturonate; 1,2-Diacyl-sn-glycerol; 2,4,6/3,5-Pentahydroxycyclohexanone; Inositol 1-phosphate; 1-Phosphatidyl-D-myo-inositol; Phytic acid; 1D-myo-Inositol 1,4-bisphosphate; 1D-myo-Inositol 1,3,4-trisphosphate; D-myo-Inositol 1,4,5-trisphosphate; 1D-myo-Inositol 1,3,4,5-tetrakisphosphate; 1-Phosphatidyl-1D-myo-inositol 4-phosphate; 1D-myo-Inositol 1,3,4,5,6-pentakisphosphate; myo-Inositol 4-phosphate; D-Bornesitol; L-Bornesitol; 1D-myo-Inositol 3-phosphate; D-myo-Inositol 1,3-bisphosphate; D-myo-Inositol 3,4-bisphosphate; 3D-3,5/4-Trihydroxycyclohexane-1,2-dione; 1D-myo-Inositol 1,3,4,6-tetrakisphosphate; 1D-myo-Inositol 3,4,5,6-tetrakisphosphate; 1-Phosphatidyl-1D-myo-inositol 3-phosphate; D-myo-Inositol 1,2,4,5,6-pentakisphosphate; Inositol 1,2,3,5,6-pentakisphosphate; 1-Phosphatidyl-D-myo-inositol 4,5-bisphosphate; Phosphatidylinositol-3,4,5-trisphosphate; scyllo-Inositol; 2-Deoxy-5-keto-D-gluconic acid; 2-Deoxy-5-keto-D-gluconic acid 6-phosphate; 1-Diphosinositol pentakisphosphate; 5-PP-InsP5; 1-Phosphatidyl-1D-myo-inositol 3,4-bisphosphate; 1D-myo-Inositol 1,4,5,6-tetrakisphosphate; 1-Phosphatidyl-1D-myo-inositol 3,5-bisphosphate; 1-Phosphatidyl-1D-myo-inositol 5-phosphate; 5-Deoxy-D-glucuronate; CDP-1L-myo-inositol; Bis(1L-myo-inositol)-3,1'-phosphate 1-phosphate; 1D-chiro-Inositol; 1-Keto-D-chiro-inositol; 1D-myo-Inositol 1,5-bis(diphosphate) 2,3,4,6-tetrakisphosphate; 3-Dehydro-scyllo-inosose; 5-Dehydro-L-gluconate

## Related pathways
Glycolysis / Gluconeogenesis; Citrate cycle (TCA cycle); Pentose and glucuronate interconversions; Glycerophospholipid metabolism
